Organism: Halobacillus dabanensis. Proteins placed by automatic annotation (unreviewed entries).

Sub-pathway: S-adenosylmethioninamine from S-adenosyl-L-methionine
Step 1 of 1: adenosylmethionine decarboxylase (EC 4.1.1.50). Genes: speH (SAMN04487936_10193, A0A1I3NVZ7)
  S-adenosyl-L-methionine + H(+) = S-adenosyl 3-(methylsulfanyl)propylamine + CO2 [RHEA:15981]

Pathway: S-adenosylmethioninamine biosynthesis (amine and polyamine biosynthesis) in Halobacillus dabanensis.
